One subsystem of EMBL GEMs Yersinia pestis CO92, a genome-scale metabolic model of Yersinia pestis CO92: 3 reactions and 8 genes.
The model file names no subsystems; reactions are grouped by the subsystem or pathway that their identifiers have in BiGG, VMH, KEGG or MetaCyc, so a group may be only a fragment of its pathway.

1. HPA permease
   H+ [periplasm] + 3 Hydroxyphenylacetic acid [periplasm] => H+ [cytosol] + 3 Hydroxyphenylacetic acid [cytosol]
   Genes: YP_002346765.1 or YP_002346880.1 or YP_002347208.1

2. HPA monooxygenase, EC 1.14.14.9
   H+ + NADH + O2 + 3 Hydroxyphenylacetic acid => H2O + NAD+ + 3-4-Dihydroxyphenylacetate  (cytosol)
   Genes: YP_002346766.1 and YP_002346767.1

3. Phenylacetic acid transport via outer membrane porin
   Phenylacetic acid [extracellular space] <=> Phenylacetic acid [periplasm]
   Genes: YP_002346239.1 or YP_002346434.1 or YP_002347226.1

Subsystem: Aromatic Acid Breakdown